Metabolic network seed_Seed242231_4 of Neisseria gonorrhoeae (strain ATCC 700825 / FA 1090): one group of reactions.

- NADPH:NAD+ oxidoreductase (rxn00083): NADH + NADP(+) <=> NAD(+) + NADPH [cytoplasm]. Genes: peg.1446 and peg.1448

Group: Oxidoreductases: acting on NADH or NADPH (EC 1.6)
